MapMan bin: Enzyme classification > EC_3 hydrolases
Species: Asparagus officinalis
Database: MapMan bin assignment (PLAZA 5.0)
Identifier: 50.3
Parent bin: Enzyme classification
Child terms with annotated genes: Enzyme classification > EC_3 hydrolases > EC_3.1 hydrolase acting on ester bond (29); Enzyme classification > EC_3 hydrolases > EC_3.2 glycosylase (145); Enzyme classification > EC_3 hydrolases > EC_3.3 hydrolase acting on ether bond (1); Enzyme classification > EC_3 hydrolases > EC_3.4 hydrolase acting on peptide bond (peptidase) (34); Enzyme classification > EC_3 hydrolases > EC_3.5 hydrolase acting on carbon-nitrogen bond, other than peptide bond (4); Enzyme classification > EC_3 hydrolases > EC_3.6 hydrolase acting on acid anhydride (16)

Enzyme classification > EC_3 hydrolases > EC_3.1 hydrolase acting on ester bond (29):
- evm.TU.AsparagusV1_01.2876.V1.1
- evm.TU.AsparagusV1_01.2972.V1.1
- evm.TU.AsparagusV1_01.2973.V1.1
- evm.TU.AsparagusV1_01.2974.V1.1
- evm.TU.AsparagusV1_02.1421.V1.1
- evm.TU.AsparagusV1_02.1422.V1.1
- evm.TU.AsparagusV1_02.183.V1.1
- evm.TU.AsparagusV1_04.2870.V1.1
- evm.TU.AsparagusV1_04.3232.V1.1
- evm.TU.AsparagusV1_05.1125.V1.1
- evm.TU.AsparagusV1_05.1749.V1.1
- evm.TU.AsparagusV1_05.2634.V1.1
- evm.TU.AsparagusV1_05.3008.V1.1
- evm.TU.AsparagusV1_05.95.V1.1
- evm.TU.AsparagusV1_06.156.V1.1
- evm.TU.AsparagusV1_06.291.V1.1
- evm.TU.AsparagusV1_07.1532.V1.1
- evm.TU.AsparagusV1_07.2432.V1.1
- evm.TU.AsparagusV1_07.3870.V1.1
- evm.TU.AsparagusV1_07.511.V1.1
- evm.TU.AsparagusV1_07.55.V1.1
- evm.TU.AsparagusV1_08.2711.V1.1
- evm.TU.AsparagusV1_08.2717.V1.1
- evm.TU.AsparagusV1_08.2720.V1.1
- evm.TU.AsparagusV1_08.3494.V1.1
- evm.TU.AsparagusV1_08.3588.V1.1
- evm.TU.AsparagusV1_08.3589.V1.1
- evm.TU.AsparagusV1_08.628.V1.1
- evm.TU.AsparagusV1_10.340.V1.1

Enzyme classification > EC_3 hydrolases > EC_3.2 glycosylase (145):
- evm.TU.AsparagusV1_01.1011.V1.1
- evm.TU.AsparagusV1_01.1182.V1.1
- evm.TU.AsparagusV1_01.1641.V1.1
- evm.TU.AsparagusV1_01.218.V1.1
- evm.TU.AsparagusV1_01.2234.V1.1
- evm.TU.AsparagusV1_01.2462.V1.1
- evm.TU.AsparagusV1_01.2463.V1.1
- evm.TU.AsparagusV1_01.2466.V1.1
- evm.TU.AsparagusV1_01.2468.V1.1
- evm.TU.AsparagusV1_01.2469.V1.1
- evm.TU.AsparagusV1_01.2489.V1.1
- evm.TU.AsparagusV1_01.252.V1.1
- evm.TU.AsparagusV1_01.2563.V1.1
- evm.TU.AsparagusV1_01.2583.V1.1
- evm.TU.AsparagusV1_01.2755.V1.1
- evm.TU.AsparagusV1_01.2926.V1.1
- evm.TU.AsparagusV1_01.3022.V1.1
- evm.TU.AsparagusV1_01.3318.V1.1
- evm.TU.AsparagusV1_01.3396.V1.1
- evm.TU.AsparagusV1_01.3561.V1.1
- evm.TU.AsparagusV1_01.907.V1.1
- evm.TU.AsparagusV1_02.1018.V1.1
- evm.TU.AsparagusV1_02.1219.V1.1
- evm.TU.AsparagusV1_02.1860.V1.1
- evm.TU.AsparagusV1_02.2125.V1.1
- evm.TU.AsparagusV1_02.2157.V1.1
- evm.TU.AsparagusV1_02.2219.V1.1
- evm.TU.AsparagusV1_02.2240.V1.1
- evm.TU.AsparagusV1_02.2260.V1.1
- evm.TU.AsparagusV1_02.356.V1.1
- evm.TU.AsparagusV1_02.364.V1.1
- evm.TU.AsparagusV1_02.809.V1.1
- evm.TU.AsparagusV1_02.810.V1.1
- evm.TU.AsparagusV1_02.912.V1.1
- evm.TU.AsparagusV1_03.121.V1.1
- evm.TU.AsparagusV1_03.1322.V1.1
- evm.TU.AsparagusV1_03.2443.V1.1
- evm.TU.AsparagusV1_03.2541.V1.1
- evm.TU.AsparagusV1_03.3041.V1.1
- evm.TU.AsparagusV1_03.3049.V1.1
- evm.TU.AsparagusV1_03.3140.V1.1
- evm.TU.AsparagusV1_03.446.V1.1
- evm.TU.AsparagusV1_03.447.V1.1
- evm.TU.AsparagusV1_03.483.V1.1
- evm.TU.AsparagusV1_03.684.V1.1
- evm.TU.AsparagusV1_04.1230.V1.1
- evm.TU.AsparagusV1_04.125.V1.1
- evm.TU.AsparagusV1_04.127.V1.1
- evm.TU.AsparagusV1_04.1854.V1.1
- evm.TU.AsparagusV1_04.1874.V1.1
- evm.TU.AsparagusV1_04.2068.V1.1
- evm.TU.AsparagusV1_04.2070.V1.1
- evm.TU.AsparagusV1_04.2090.V1.1
- evm.TU.AsparagusV1_04.2142.V1.1
- evm.TU.AsparagusV1_04.220.V1.1
- evm.TU.AsparagusV1_04.2474.V1.1
- evm.TU.AsparagusV1_04.2507.V1.1
- evm.TU.AsparagusV1_04.3459.V1.1
- evm.TU.AsparagusV1_04.3555.V1.1
- evm.TU.AsparagusV1_04.682.V1.1
- evm.TU.AsparagusV1_04.921.V1.1
- evm.TU.AsparagusV1_04.925.V1.1
- evm.TU.AsparagusV1_05.1235.V1.1
- evm.TU.AsparagusV1_05.1285.V1.1
- evm.TU.AsparagusV1_05.1520.V1.1
- evm.TU.AsparagusV1_05.1679.V1.1
- evm.TU.AsparagusV1_05.1791.V1.1
- evm.TU.AsparagusV1_05.2006.V1.1
- evm.TU.AsparagusV1_05.2039.V1.1
- evm.TU.AsparagusV1_05.2173.V1.1
- evm.TU.AsparagusV1_05.2661.V1.1
- evm.TU.AsparagusV1_05.3043.V1.1
- evm.TU.AsparagusV1_05.3044.V1.1
- evm.TU.AsparagusV1_05.3106.V1.1
- evm.TU.AsparagusV1_05.3359.V1.1
- evm.TU.AsparagusV1_05.483.V1.1
- evm.TU.AsparagusV1_05.715.V1.1
- evm.TU.AsparagusV1_05.88.V1.1
- evm.TU.AsparagusV1_05.92.V1.1
- evm.TU.AsparagusV1_05.94.V1.1
- evm.TU.AsparagusV1_06.255.V1.1
- evm.TU.AsparagusV1_06.28.V1.1
- evm.TU.AsparagusV1_06.284.V1.1
- evm.TU.AsparagusV1_06.30.V1.1
- evm.TU.AsparagusV1_06.386.V1.1
- evm.TU.AsparagusV1_06.414.V1.1
- evm.TU.AsparagusV1_06.416.V1.1
- evm.TU.AsparagusV1_06.445.V1.1
- evm.TU.AsparagusV1_06.550.V1.1
- evm.TU.AsparagusV1_06.689.V1.1
- evm.TU.AsparagusV1_06.690.V1.1
- evm.TU.AsparagusV1_06.874.V1.1
- evm.TU.AsparagusV1_06.890.V1.1
- evm.TU.AsparagusV1_06.891.V1.1
- evm.TU.AsparagusV1_07.1164.V1.1
- evm.TU.AsparagusV1_07.1172.V1.1
- evm.TU.AsparagusV1_07.1414.V1.1
- evm.TU.AsparagusV1_07.1446.V1.1
- evm.TU.AsparagusV1_07.1531.V1.1
- evm.TU.AsparagusV1_07.1551.V1.1
- evm.TU.AsparagusV1_07.1568.V1.1
- evm.TU.AsparagusV1_07.3032.V1.1
- evm.TU.AsparagusV1_07.967.V1.1
- evm.TU.AsparagusV1_07.968.V1.1
- evm.TU.AsparagusV1_07.969.V1.1
- evm.TU.AsparagusV1_07.970.V1.1
- evm.TU.AsparagusV1_08.1271.V1.1
- evm.TU.AsparagusV1_08.1653.V1.1
- evm.TU.AsparagusV1_08.1710.V1.1
- evm.TU.AsparagusV1_08.1711.V1.1
- evm.TU.AsparagusV1_08.2745.V1.1
- evm.TU.AsparagusV1_08.2757.V1.1
- evm.TU.AsparagusV1_08.3022.V1.1
- evm.TU.AsparagusV1_08.311.V1.1
- evm.TU.AsparagusV1_08.3354.V1.1
- evm.TU.AsparagusV1_08.3569.V1.1
- evm.TU.AsparagusV1_08.463.V1.1
- evm.TU.AsparagusV1_08.725.V1.1
- evm.TU.AsparagusV1_09.1004.V1.1
- evm.TU.AsparagusV1_09.1129.V1.1
- evm.TU.AsparagusV1_09.1203.V1.1
- evm.TU.AsparagusV1_09.195.V1.1
- evm.TU.AsparagusV1_09.47.V1.1
- evm.TU.AsparagusV1_09.521.V1.1
- evm.TU.AsparagusV1_09.522.V1.1
- evm.TU.AsparagusV1_09.523.V1.1
- evm.TU.AsparagusV1_09.569.V1.1
- evm.TU.AsparagusV1_09.68.V1.1
- evm.TU.AsparagusV1_09.69.V1.1
- evm.TU.AsparagusV1_09.70.V1.1
- evm.TU.AsparagusV1_09.863.V1.1
- evm.TU.AsparagusV1_09.871.V1.1
- evm.TU.AsparagusV1_10.1071.V1.1
- evm.TU.AsparagusV1_10.1074.V1.1
- evm.TU.AsparagusV1_10.1082.V1.1
- evm.TU.AsparagusV1_10.1447.V1.1
- evm.TU.AsparagusV1_10.1932.V1.1
- evm.TU.AsparagusV1_10.280.V1.1
- evm.TU.AsparagusV1_10.363.V1.1
- evm.TU.AsparagusV1_10.404.V1.1
- evm.TU.AsparagusV1_10.418.V1.1
- evm.TU.AsparagusV1_Unassigned.1125.V1.1
- evm.TU.AsparagusV1_Unassigned.351.V1.1
- evm.TU.AsparagusV1_Unassigned.353.V1.1
- evm.TU.AsparagusV1_Unassigned.906.V1.1

Enzyme classification > EC_3 hydrolases > EC_3.3 hydrolase acting on ether bond (1):
- evm.TU.AsparagusV1_02.1554.V1.1

Enzyme classification > EC_3 hydrolases > EC_3.4 hydrolase acting on peptide bond (peptidase) (34):
evm.TU.AsparagusV1_07.3716.V1.1, evm.TU.AsparagusV1_01.2902.V1.1, evm.TU.AsparagusV1_07.2167.V1.1, evm.TU.AsparagusV1_06.1994.V1.1, evm.TU.AsparagusV1_04.2662.V1.1, evm.TU.AsparagusV1_05.1647.V1.1, evm.TU.AsparagusV1_08.1198.V1.1, evm.TU.AsparagusV1_02.895.V1.1, evm.TU.AsparagusV1_08.3070.V1.1, evm.TU.AsparagusV1_06.361.V1.1, evm.TU.AsparagusV1_09.99.V1.1, evm.TU.AsparagusV1_09.674.V1.1, evm.TU.AsparagusV1_04.3299.V1.1, evm.TU.AsparagusV1_05.3217.V1.1, evm.TU.AsparagusV1_05.3244.V1.1, evm.TU.AsparagusV1_08.2028.V1.1, evm.TU.AsparagusV1_09.350.V1.1, evm.TU.AsparagusV1_08.807.V1.1, evm.TU.AsparagusV1_01.2152.V1.1, evm.TU.AsparagusV1_10.420.V1.1, evm.TU.AsparagusV1_09.1676.V1.1, evm.TU.AsparagusV1_01.3082.V1.1, evm.TU.AsparagusV1_03.2461.V1.1, evm.TU.AsparagusV1_02.943.V1.1, evm.TU.AsparagusV1_05.2466.V1.1,
evm.TU.AsparagusV1_09.347.V1.1, evm.TU.AsparagusV1_07.1922.V1.1, evm.TU.AsparagusV1_07.2380.V1.1, evm.TU.AsparagusV1_01.3149.V1.1, evm.TU.AsparagusV1_07.3208.V1.1, evm.TU.AsparagusV1_10.285.V1.1, evm.TU.AsparagusV1_05.255.V1.1, evm.TU.AsparagusV1_08.3145.V1.1, evm.TU.AsparagusV1_08.2025.V1.1

Enzyme classification > EC_3 hydrolases > EC_3.5 hydrolase acting on carbon-nitrogen bond, other than peptide bond (4):
- evm.TU.AsparagusV1_02.854.V1.1
- evm.TU.AsparagusV1_04.2268.V1.1
- evm.TU.AsparagusV1_05.1466.V1.1
- evm.TU.AsparagusV1_06.1765.V1.1

Enzyme classification > EC_3 hydrolases > EC_3.6 hydrolase acting on acid anhydride (16):
- evm.TU.AsparagusV1_01.2157.V1.1
- evm.TU.AsparagusV1_01.2396.V1.1
- evm.TU.AsparagusV1_02.1028.V1.1
- evm.TU.AsparagusV1_02.1277.V1.1
- evm.TU.AsparagusV1_02.1352.V1.1
- evm.TU.AsparagusV1_02.1679.V1.1
- evm.TU.AsparagusV1_02.381.V1.1
- evm.TU.AsparagusV1_03.386.V1.1
- evm.TU.AsparagusV1_04.2466.V1.1
- evm.TU.AsparagusV1_04.324.V1.1
- evm.TU.AsparagusV1_07.777.V1.1
- evm.TU.AsparagusV1_08.2329.V1.1
- evm.TU.AsparagusV1_08.2569.V1.1
- evm.TU.AsparagusV1_09.1650.V1.1
- evm.TU.AsparagusV1_09.587.V1.1
- evm.TU.AsparagusV1_10.901.V1.1
